EMBL GEMs Desulfatibacillum aliphaticivorans DSM 15576: Alternate Carbon Metabolism
Organism: Desulfatibacillum aliphaticivorans DSM 15576
75 reactions and 75 genes.
The model file names no subsystems; reactions are grouped by the subsystem or pathway that their identifiers have in BiGG, VMH, KEGG or MetaCyc, so a group may be only a fragment of its pathway.

- (S)-Propane-1,2-diol [extracellular space] <-> (S)-Propane-1,2-diol [cytosol]. S-Propane-1,2-diol facilitated transport, no gene assigned.
- H+ + L-Lactaldehyde + NADH <-> (S)-Propane-1,2-diol + NAD+ in the cytosol. Lacaldehyde reductase (S-propane-1,2-diol forming) (EC 1.1.1.77), encoded by WP_028316189.1.
- (S)-Propane-1,2-diol -> H2O + Propanal in the cytosol. Propanediol dehydratase (EC 4.2.1.28), encoded by WP_028316757.1 and WP_028316758.1 and WP_051327552.1.
- H2O + Propanal + Ferredoxin (oxidized form 4:2) -> 3 H+ + Propionate (n-C3:0) + Ferredoxin (reduced form 4:2) in the cytosol. Propanal:ferredoxin oxidoreductase, encoded by WP_028313508.1.
- Butanal + H2O + Ferredoxin (oxidized form 4:2) <-> Butyrate (n-C4:0) + 3 H+ + Ferredoxin (reduced form 4:2) in the cytosol. Butyraldehyde:ferredoxin oxidoreductase, encoded by WP_028313508.1.
- 2-Oxobutanoate + CoA + Ferredoxin (oxidized form 4:2) <-> CO2 + H+ + Propanoyl-CoA + Ferredoxin (reduced form 4:2) in the cytosol. Pyruvate synthase, encoded by WP_015946998.1 and WP_028315641.1 and WP_028315642.1 and WP_028315643.1.
- 4-Methyl-2-oxopentanoate + CoA + Ferredoxin (oxidized form 4:2) <-> CO2 + H+ + Isovaleryl-CoA + Ferredoxin (reduced form 4:2) in the cytosol. 4-methyl-2-oxopentaoate dehydrogenase (ferredoxin), encoded by WP_015946998.1 and WP_028315641.1 and WP_028315642.1 and WP_028315643.1.
- 3-Methyl-2-oxobutanoate + CoA + Ferredoxin (oxidized form 4:2) <-> CO2 + H+ + Isobutyryl-CoA + Ferredoxin (reduced form 4:2) in the cytosol. 3-methyl-2-oxobutanoate dehydrogenase (ferredoxin), encoded by WP_015946998.1 and WP_028315641.1 and WP_028315642.1 and WP_028315643.1.
- (S)-3-Methyl-2-oxopentanoate + CoA + Ferredoxin (oxidized form 4:2) <-> CO2 + H+ + 2-Methylbutanoyl-CoA + Ferredoxin (reduced form 4:2) in the cytosol. 3-methyl-2-oxopentanoate dehydrogenase (ferredoxin), encoded by WP_015946998.1 and WP_028315641.1 and WP_028315642.1 and WP_028315643.1.
- Succinyl-CoA + 3-Methylbutanoic acid <-> Succinate + Isovaleryl-CoA in the cytosol. 3-oxoacid CoA-transferase (Succinyl-CoA: 3-methylbutanoate), encoded by WP_028316492.1 or WP_028316530.1.
- Propanoyl-CoA + Succinate -> Propionate (n-C3:0) + Succinyl-CoA in the cytosol. Propanoyl-CoA: succinate CoA-transferase (EC 2.8.3.1), encoded by WP_035217800.1.
- ATP + CoA + Propionate (n-C3:0) -> ADP + Phosphate + Propanoyl-CoA in the cytosol. Acetate-CoA ligase (ADP-forming) (EC 6.2.1.13), encoded by WP_028313445.1.
- Phosphate + Propanoyl-CoA -> CoA + Propanoyl phosphate in the cytosol. Phosphate acetyltransferase (EC 2.3.1.8), no gene assigned.
- ADP + Propanoyl phosphate <-> ATP + Propionate (n-C3:0) in the cytosol. Propionate kinase (EC 2.7.2.15), encoded by WP_028315394.1.
- Succinyl-CoA -> (S)-Methylmalonyl-CoA in the cytosol. Methylmalonyl-CoA mutase, encoded by WP_028313792.1.
- (R)-Methylmalonyl-CoA <-> (S)-Methylmalonyl-CoA in the cytosol. Methylmalonyl-CoA epimerase (EC 5.1.99.1), encoded by WP_015948517.1 or WP_028315863.1.
- Succinyl-CoA -> (R)-Methylmalonyl-CoA in the cytosol. Methylmalonyl-CoA mutase (EC 5.4.99.2), encoded by WP_028313792.1 or (WP_012610855.1 and WP_028315534.1).
- 5-Dehydro-D-gluconate + H+ + NADPH <-> D-Gluconate + NADP+ in the cytosol. 5-dehydro-D-gluconate reductase (EC 1.1.1.69), encoded by WP_028314576.1 or WP_035218082.1.
- D-Ribulose 5-phosphate <-> D-Arabinose 5-phosphate in the cytosol. Arabinose-5-phosphate isomerase (EC 5.3.1.13), encoded by WP_028314506.1.
- N-acetylmuramate 6-phosphate + H2O -> N-Acetyl-D-glucosamine 6-phosphate + D-Lactate in the cytosol. N-acetylmuramate 6-phosphate hydrolase (EC 4.2.1.126), no gene assigned.
- N-Acetyl-D-mannosamine 6-phosphate <-> N-Acetyl-D-glucosamine 6-phosphate in the cytosol. N-acetylmannosamine 6-phosphate epimerase (EC 5.1.3.9), no gene assigned.
- N-Acetylneuraminate -> N-Acetyl-D-mannosamine + Pyruvate in the cytosol. N-Acetylneuraminate lyase (EC 4.1.3.3), no gene assigned.
- N-Acetyl-D-mannosamine + ATP -> N-Acetyl-D-mannosamine 6-phosphate + ADP + H+ in the cytosol. N-acetyl-D-mannosamine kinase (EC 2.7.1.60), no gene assigned.
- Methanol + NAD+ <-> Formaldehyde + H+ + NADH in the cytosol. Alcohol dehydrogenase (methanol) (EC 1.1.1.244), encoded by WP_028313246.1.
- D-Glyceraldehyde + H+ + NADH <-> Glycerol + NAD+ in the cytosol. Alcohol dehydrogenase (glycerol) (EC 1.1.1.72), encoded by WP_028316037.1.
- Glycerol + NAD+ -> Dihydroxyacetone + H+ + NADH in the cytosol. Glycerol dehydrogenase (EC 1.1.1.6), encoded by WP_028314144.1.
- ATP + Glycerol -> ADP + Glycerol 3-phosphate + H+ in the cytosol. Glycerol kinase (EC 2.7.1.30), encoded by WP_028313635.1.
- Glycerol 3-phosphate + NADP+ <-> Dihydroxyacetone phosphate + H+ + NADPH in the cytosol. Glycerol-3-phosphate dehydrogenase (NADP) (EC 1.1.1.94), encoded by WP_051327079.1.
- Dihydroxyacetone phosphate + H2O -> Dihydroxyacetone + Phosphate in the cytosol. Alkaline phosphatase (EC 3.1.3.2), encoded by WP_028313390.1.
- Glycerol 3-phosphate + H2O -> Glycerol + Phosphate in the cytosol. Glycerol-3-phosphatase (EC 3.1.3.21), encoded by WP_015948840.1.
- NAD+ + Butanol <-> Butanal + H+ + NADH in the cytosol. Alcohol dehydrogenase (butanol) (EC 1.1.1, 1.1.1.-), encoded by WP_028313246.1 or WP_028316037.1.
- Butanal + H2O + NAD+ -> Butyrate (n-C4:0) + 2 H+ + NADH in the cytosol. Aldehyde dehydrogenase (butanal, NAD), encoded by WP_035219935.1.
- D-Altronate -> 2-Dehydro-3-deoxy-D-gluconate + H2O in the cytosol. Altronate hydrolase (EC 4.2.1.7), encoded by WP_035217787.1.
- D Arabinose <-> D-Ribulose in the cytosol. L-fucose isomerase (EC 5.3.1.3), encoded by WP_028315125.1.
- H2O + Cyclic diguanosine monophosphate -> H+ + 5-Phosphoguanylyl(3->5)guanosine in the cytosol. 3,5-cyclic-nucleotide phosphodiesterase, encoded by WP_015947664.1 or WP_028313553.1 or WP_028314100.1 or WP_028314366.1 or WP_028314532.1 or WP_028315885.1 or WP_051327197.1 or WP_084511220.1 or WP_084511427.1.
- Cytidine + H2O -> Cytosine + D-Ribose in the cytosol. Cytidine hydrolase (EC 3.2.2.8), no gene assigned.
- ATP + D-Ribose -> ADP + H+ + Alpha-D-Ribose 5-phosphate in the cytosol. Ribokinase (EC 2.7.1.15), encoded by WP_028316402.1.
- H2O + Alpha-D-Ribose 5-phosphate -> Phosphate + D-Ribose in the cytosol. Ribose 5-phosphate phosphatase, encoded by WP_015948840.1.
- Diacetylchitobiose-6-phosphate + H2O -> N-Acetyl-D-glucosamine + N-Acetyl-D-glucosamine 6-phosphate in the cytosol. Diacetylchitobiose-6-phosphate hydrolase, no gene assigned.
- ATP + Deoxyribose -> 2-Deoxy-D-ribose 5-phosphate + ADP + H+ in the cytosol. Deoxyribokinase (EC 2.7.1.15), encoded by WP_028316402.1.
- 2-Deoxy-D-ribose 5-phosphate -> Acetaldehyde + Glyceraldehyde 3-phosphate in the cytosol. Deoxyribose-phosphate aldolase (EC 4.1.2.4), encoded by WP_028313416.1.
- Acetaldehyde + H2O + Ferredoxin (oxidized form 4:2) -> Acetate + 3 H+ + Ferredoxin (reduced form 4:2) in the cytosol. Acetaldehyde:ferredoxin oxidoreductase, encoded by WP_028313508.1.
- Acetaldehyde + H2O + NAD+ -> Acetate + 2 H+ + NADH in the cytosol. Aldehyde dehydrogenase (acetaldehyde, NAD) (EC 1.2.1.5), encoded by WP_035219935.1.
- 2-Deoxy-D-ribose 1-phosphate <-> 2-Deoxy-D-ribose 5-phosphate in the cytosol. Phosphopentomutase 2 (deoxyribose) (EC 5.4.2.7), no gene assigned.
- D-tartrate -> H2O + Oxaloacetate in the cytosol. D(-)-tartrate dehydratase (EC 4.2.1.81), encoded by WP_028314496.1.
- D-Galactarate -> 5-Dehydro-4-deoxy-D-glucarate + H2O in the cytosol. Galactarate dehydratase (EC 4.2.1.42), encoded by WP_035217787.1.
- 5-Dehydro-4-deoxy-D-glucarate -> 2-Hydroxy-3-oxopropanoate + Pyruvate in the cytosol. 5-dehydro-4-deoxyglucarate aldolase (EC 4.1.2.20), no gene assigned.
- Hydroxypyruvate <-> 2-Hydroxy-3-oxopropanoate in the cytosol. Hydroxypyruvate isomerase (EC 5.3.1.22), no gene assigned.
- D-Galacturonate <-> D-Tagaturonate in the cytosol. Glucuronate isomerase (D-galacturonate) (EC 5.3.1.12), no gene assigned.
- D-Altronate + NAD+ <-> H+ + NADH + D-Tagaturonate in the cytosol. Tagaturonate reductase (EC 1.1.1.58), no gene assigned.
- H+ + Hydroxypyruvate + NADH -> (R)-Glycerate + NAD+ in the cytosol. Hydroxypyruvate reductase (NADH) (EC 1.1.1.81), encoded by WP_028313366.1 or WP_028314565.1 or WP_028315684.1.
- H2O + L-Lactaldehyde + NAD+ -> 2 H+ + L-Lactate + NADH in the cytosol. Lactaldehyde dehydrogenase (EC 1.2.1.22), encoded by WP_035219935.1.
- 2-Methylcitrate -> Cis-2-Methylaconitate + H2O in the cytosol. 2-methylcitrate dehydratase (EC 4.2.1.79), no gene assigned.
- Cis-2-Methylaconitate + H2O <-> Methylisocitrate in the cytosol. 2-methylisocitrate dehydratase (EC 4.2.1.99), encoded by WP_028315364.1.
- Trehalose <-> Maltose in the cytosol. Maltose trehalose isomerase (EC 5.4.99.16), encoded by WP_028315850.1.
- 2-Oxobutanoate + CoA -> Formate + Propanoyl-CoA in the cytosol. 2-Oxobutanoate formate lyase (EC 2.3.1.54), encoded by (WP_028314579.1 and WP_084511347.1) or (WP_028314580.1 and WP_051327048.1).
- ATP + CoA + Phenylacetic acid -> AMP + Phenylacetyl-CoA + Diphosphate in the cytosol. Phenylacetate-CoA ligase (EC 6.2.1.30), encoded by WP_012610842.1 or WP_028313405.1.
- H+ + NADPH + O2 + Phenylacetyl-CoA -> H2O + NADP+ + Ring 1,2-epoxyphenylacetyl-CoA in the cytosol. Ring 1,2-phenylacetyl-CoA epoxidase (NADPH), no gene assigned.
- Ring 1,2-epoxyphenylacetyl-CoA <-> 2-oxepin-2(3H)-ylideneacetyl-CoA in the cytosol. Ring 1,2-epoxyphenylacetyl-CoA isomerase (oxepin-CoA forming), encoded by WP_028314216.1.
- 2-oxepin-2(3H)-ylideneacetyl-CoA + 2 H2O + NADP+ -> 3-oxo-5,6-dehydrosuberyl-CoA + 2 H+ + NADPH in the cytosol. Oxepin-CoA hydrolase/ 3-oxo-5,6-dehydrosuberyl-CoA semialdehyde dehydrogenase (NADP+), encoded by WP_015948087.1.
- 3-oxo-5,6-dehydrosuberyl-CoA + CoA -> 2,3-dehydroadipyl-CoA + Acetyl-CoA in the cytosol. 3-oxo-5,6-dehydrosuberyl-CoA thiolase (EC 2.3.1.223), encoded by WP_028314216.1 and WP_028314592.1.
- 2,3-dehydroadipyl-CoA + H2O <-> (3S)-3-Hydroxyadipyl-CoA in the cytosol. 2,3-dehydroadipyl-CoA hydratase (EC 4.2.1.17), encoded by WP_028313655.1.
- (3S)-3-Hydroxyadipyl-CoA + NAD+ <-> H+ + NADH + 3-Oxoadipyl-CoA in the cytosol. 3-hydroxyadipyl-CoA dehydrogenase (NAD+) (EC 1.1.1.35), encoded by WP_028314591.1.
- 2-Phosphoglycolate + H2O -> Glycolate + Phosphate in the cytosol. Phosphoglycolate phosphatase (EC 3.1.3.18), encoded by WP_028314446.1 or WP_028316343.1.
- Glycolate + Menaquinone 8 -> Glyoxylate + Menaquinol 8 in the cytosol. Glycolate oxidase, encoded by WP_028313782.1 and WP_028313945.1.
- D-Glucose 1-phosphate <-> D-Glucose 6-phosphate in the cytosol. Phosphoglucomutase (EC 5.4.2.5), encoded by WP_015948442.1 or WP_028313413.1 or WP_028313858.1 or WP_028314797.1.
- D-Mannose 1-phosphate <-> D-Mannose 6-phosphate in the cytosol. Phosphomannomutase (EC 5.4.2.8), encoded by WP_028313488.1.
- H2O + D-Mannose 6-phosphate -> D-Mannose + Phosphate in the cytosol. Mannose 6-phosphate phosphatase, encoded by WP_015948840.1.
- ATP + D-Mannose -> ADP + H+ + D-Mannose 6-phosphate in the cytosol. Hexokinase (D-mannose:ATP) (EC 2.7.1.7), no gene assigned.
- UDPglucose <-> UDPgalactose in the cytosol. UDPglucose 4-epimerase (EC 5.1.3.2), encoded by WP_015947359.1 or WP_028313208.1 or WP_028313395.1 or WP_028313398.1 or WP_051326917.1.
- D-Xylose <-> D-Xylulose in the cytosol. Xylose isomerase (EC 5.3.1.5), no gene assigned.
- ATP + D-Xylulose -> ADP + H+ + D-Xylulose 5-phosphate in the cytosol. Xylulokinase (EC 2.7.1.17), encoded by WP_028315134.1.
- D-Glucose <-> D-Fructose in the cytosol. Xylose isomerase (EC 5.3.1.5), no gene assigned.
- ATP + D-Fructose -> ADP + D-Fructose 6-phosphate + H+ in the cytosol. Hexokinase (D-fructose:ATP) (EC 2.7.1.4), no gene assigned.
- D-Fructose 6-phosphate + H2O -> D-Fructose + Phosphate in the cytosol. D-fructose 6-phosphate phosphatase, encoded by WP_015948840.1.